Organism: Telluria aromaticivorans. Proteins placed by automatic annotation (unreviewed entries).

Sub-pathway: D-glycero-alpha-D-manno-heptose 7-phosphate and D-glycero-beta-D-manno-heptose 7-phosphate from sedoheptulose 7-phosphate
Step 1 of 1: D-sedoheptulose-7-phosphate isomerase (EC 5.3.1.28). Genes: gmhA (HGB41_18365, A0A7Y2K1J0)
  2 D-sedoheptulose 7-phosphate = D-glycero-alpha-D-manno-heptose 7-phosphate + D-glycero-beta-D-manno-heptose 7-phosphate [RHEA:27489]

Pathway: D-glycero-D-manno-heptose 7-phosphate biosynthesis (carbohydrate biosynthesis) in Telluria aromaticivorans.
